D-gluconate degradation in Bursaphelenchus okinawaensis

Class: Carbohydrate acid metabolism. Proteins placed by automatic annotation (unreviewed entries).

Member: gluconokinase (EC 2.7.1.12). Genes: BOKJ2_LOCUS11805 (A0A811LDX5)
  D-gluconate + ATP = 6-phospho-D-gluconate + ADP + H(+) [RHEA:19433]
Other members. Genes: BOKJ2_LOCUS13134 (A0A811LMW4)
